One subsystem of EMBL GEMs Carnobacterium funditum DSM 5970 pf3, a genome-scale metabolic model of Carnobacterium funditum DSM 5970 pf3: 6 reactions and 7 genes.
The model file names no subsystems; reactions are grouped by the subsystem or pathway that their identifiers have in BiGG, VMH, KEGG or MetaCyc, so a group may be only a fragment of its pathway.

reaction | equation | compartment | EC | gene rule | PMID
Methylglyoxal synthase | Dihydroxyacetone phosphate => Methylglyoxal + Phosphate | cytosol | 4.2.3.3 | WP_034551388.1 (can also be spontaneous) | -
Aldose reductase (methylglyoxal) | H+ + Methylglyoxal + NADPH => Acetol + NADP+ | cytosol | 1.1.1.- | WP_034552546.1 | -
D-Lactaldehyde:NAD+ 1-oxidoreductase | H+ + Methylglyoxal + NADH => D-Lactaldehyde + NAD+ | cytosol | 1.1.1.79 | WP_034551023.1 | -
Lacaldehyde reductase (R-propane-1,2-diol forming) | H+ + D-Lactaldehyde + NADH <=> (R)-Propane-1,2-diol + NAD+ | cytosol | 1.1.1.77 | - | -
Lactoylglutathione lyase | Reduced glutathione + Methylglyoxal => (R)-S-Lactoylglutathione | cytosol | 4.4.1.5 | WP_034552548.1 or WP_051912693.1 | -
Hydroxyacylglutathione hydrolase | H2O + (R)-S-Lactoylglutathione => Reduced glutathione + H+ + D-Lactate | cytosol | 3.1.2.6 | WP_034551552.1 or WP_034552338.1 | -

Genes: WP_034552546.1, WP_034551552.1, WP_034552338.1, WP_034551023.1, WP_034552548.1, WP_051912693.1, WP_034551388.1

Subsystem: Methylglyoxal Metabolism